AGORA2 Paeniclostridium sordellii W2945: Beta-alanine metabolism
Organism: Paeniclostridium sordellii W2945
3 reactions and 1 gene.
Reactions are grouped by the subsystem they have in other AGORA2 strains.

- 4-Aminobutanal + Water + Nicotinamide adenine dinucleotide → 4-Aminobutanoate + 2 proton + Nicotinamide adenine dinucleotide - reduced in the cytoplasm. Aminobutyraldehyde Dehydrogenase (EC 1.2.1.-, 1.2.1.19, 1.2.1.3), encoded by Paeniclostridium_sordellii_W2945__.RAST.CDS.402. Rhea 19108; KEGG R02549; MetaNetX MNXR95191.
- 4-Aminobutanal + Water + Nicotinamide adenine dinucleotide phosphate ⇌ 4-Aminobutanoate + 2 proton + Nicotinamide adenine dinucleotide phosphate - reduced in the cytoplasm. 4-Aminobutyraldehyde:nad[c]+ oxidoreductase (EC 1.2.1.3), encoded by Paeniclostridium_sordellii_W2945__.RAST.CDS.402. MetaNetX MNXR14923.
- beta-Aminopropion aldehyde + Water + Nicotinamide adenine dinucleotide → beta-alanine + 2 proton + Nicotinamide adenine dinucleotide - reduced in the cytoplasm. Beta-Aminopropion Aldehyde:NAD+ Oxidoreductase, encoded by Paeniclostridium_sordellii_W2945__.RAST.CDS.402. MetaNetX MNXR95891.